Lipoprotein biosynthesis (N-acyl transfer) in Geodermatophilus poikilotrophus

Class: Protein modification. Proteins placed by automatic annotation (unreviewed entries).

Member: apolipoprotein N-acyltransferase (EC 2.3.1.269). Genes: lnt (SAMN04488546_0244, A0A1H9YRA2)
  N-terminal S-1,2-diacyl-sn-glyceryl-L-cysteinyl-[lipoprotein] + a glycerophospholipid = N-acyl-S-1,2-diacyl-sn-glyceryl-L-cysteinyl-[lipoprotein] + a 2-acyl-sn-glycero-3-phospholipid + H(+) [RHEA:48228]
